A KEGG organism pathway
Organism: Centruroides sculpturatus (bark scorpion) (Eukaryotes > Animals > other Arthropods > Chelicerates)
Derived from the reference map by orthology, which does not show that the pathway is active here.

## Reaction sequence 1
1. 3-Phospho-D-glycerate <=> 3-Phosphonooxypyruvate. 3-Phospho-D-glycerate + NAD+ <=> 3-Phosphonooxypyruvate + NADH + H+ (R01513, EC 1.1.1.95). Catalysed by D-3-phosphoglycerate dehydrogenase / 2-oxoglutarate reductase: 111613258.
2. 3-Phosphonooxypyruvate <=> O-Phospho-L-serine. O-Phospho-L-serine + 2-Oxoglutarate <=> 3-Phosphonooxypyruvate + L-Glutamate (R04173, EC 2.6.1.52). Catalysed by phosphoserine aminotransferase: 111622108.
3. O-Phospho-L-serine => L-Serine. O-Phospho-L-serine + H2O <=> L-Serine + Orthophosphate (R00582, EC 3.1.3.3). Catalysed by phosphoserine phosphatase: 111617537, 111633575, 111637120.

## Reaction sequence 2
1. Glycine + Lipoylprotein <=> [Protein]-S8-aminomethyldihydrolipoyllysine + CO2 (R03425, EC 1.4.4.2). Catalysed by glycine cleavage system P protein (glycine dehydrogenase): 111626561.
2. [Protein]-S8-aminomethyldihydrolipoyllysine + Tetrahydrofolate <=> Dihydrolipoylprotein + 5,10-Methylenetetrahydrofolate + Ammonia (R04125, EC 2.1.2.10). Catalysed by glycine cleavage system T protein (aminomethyltransferase): 111621127.
3. Dihydrolipoylprotein => Lipoylprotein. Dihydrolipoylprotein + NAD+ <=> Lipoylprotein + NADH + H+ (R03815, EC 1.8.1.4). Catalysed by dihydrolipoyl dehydrogenase: 111613615, 111614154, 111615735.
4. From the substrate of step 2: Glycine + Tetrahydrofolate => Ammonia + 5,10-Methylenetetrahydrofolate. Glycine + Tetrahydrofolate + NAD+ <=> 5,10-Methylenetetrahydrofolate + Ammonia + CO2 + NADH + H+ (R01221, EC 1.4.1.27). Catalysed by glycine cleavage system P protein (glycine dehydrogenase): 111626561; dihydrolipoyl dehydrogenase: 111613615, 111614154, 111615735; glycine cleavage system T protein (aminomethyltransferase): 111621127; glycine cleavage system H protein: ppl (111630934).

## Reaction sequence 3
1. L-Serine + L-Homocysteine => L-Cystathionine. L-Serine + L-Homocysteine <=> L-Cystathionine + H2O (R01290, EC 4.2.1.22). Catalysed by cystathionine beta-synthase: 111620368.
2. L-Cystathionine <=> L-Cysteine. L-Cystathionine + H2O <=> L-Cysteine + Ammonia + 2-Oxobutanoate (R01001, EC 4.4.1.1). Catalysed by cystathionine gamma-lyase: 111638532, Cth (111638536).

## Reaction sequence 4 (genes listed for only part of it)
1. Betaine => N,N-Dimethylglycine. Reaction R13016. No gene is listed for this step.
2. N,N-Dimethylglycine => Sarcosine. Reaction R01564 or R01565 or R13028. No gene is listed for this step.
3. Sarcosine => Glycine. Sarcosine + H2O + Oxygen <=> Glycine + Formaldehyde + Hydrogen peroxide (R00610, EC 1.5.3.1). Catalysed by sarcosine oxidase / L-pipecolate oxidase: 111632030.
4. Glycine <=> L-Serine. 5,10-Methylenetetrahydrofolate + Glycine + H2O <=> Tetrahydrofolate + L-Serine (R00945, EC 2.1.2.1). Catalysed by glycine hydroxymethyltransferase: 111620544, 111633038, 111633041.
5. L-Serine => Pyruvate. L-Serine <=> Pyruvate + Ammonia (R00220, EC 4.3.1.17, 4.3.1.19). Catalysed by threonine dehydratase: 111630494; L-serine/L-threonine ammonia-lyase: 111629262.

## Reaction sequence 5 (genes listed for only part of it)
1. Betaine => N,N-Dimethylglycine. Betaine + L-Homocysteine <=> N,N-Dimethylglycine + L-Methionine (R02821, EC 2.1.1.5). Catalysed by betaine-homocysteine S-methyltransferase: 111619880.
2. N,N-Dimethylglycine => Sarcosine. Reaction R01565. No gene is listed for this step.
3. Sarcosine => Glycine. Sarcosine + Tetrahydrofolate + Electron-transferring flavoprotein <=> Glycine + 5,10-Methylenetetrahydrofolate + Reduced electron-transferring flavoprotein (R00611, EC 1.5.8.3). Catalysed by sarcosine dehydrogenase: Sardh (111628631).

## Further reactions
Betaine aldehyde => Betaine. Betaine aldehyde + NAD+ + H2O <=> Betaine + NADH + 2 H+ (R02565, EC 1.2.1.8). Catalysed by aldehyde dehydrogenase family 7 member A1: 111632173, 111632185.
Betaine aldehyde => Betaine. Betaine aldehyde + NADP+ + H2O <=> Betaine + NADPH + 2 H+ (R02566, EC 1.2.1.8). Catalysed by aldehyde dehydrogenase family 7 member A1: 111632173, 111632185.
Glycine => Glyoxylate. Glycine + H2O + Oxygen <=> Glyoxylate + Ammonia + Hydrogen peroxide (R00366, EC 1.4.3.3). Catalysed by D-amino-acid oxidase: Daao2 (111620567).
Glycine <=> Sarcosine. S-Adenosyl-L-methionine + Glycine <=> S-Adenosyl-L-homocysteine + Sarcosine (R00367, EC 2.1.1.20). Catalysed by glycine N-methyltransferase: 111617666.
Glycine <=> L-2-Amino-3-oxobutanoic acid. Acetyl-CoA + Glycine <=> CoA + L-2-Amino-3-oxobutanoic acid (R00371, EC 2.3.1.29). Catalysed by glycine C-acetyltransferase: Gcat (111620006).
Aminoacetone => Methylglyoxal. Aminoacetone + H2O + Oxygen <=> Methylglyoxal + Ammonia + Hydrogen peroxide (R02529, EC 1.4.3.4). Catalysed by monoamine oxidase: 111637088, 111637093, 111640034.
Glycine <=> Glyoxylate. Glycine + 2-Oxoglutarate <=> Glyoxylate + L-Glutamate (R00372, EC 2.6.1.44). Catalysed by alanine-glyoxylate transaminase / (R)-3-amino-2-methylpropionate-pyruvate transaminase: 111630245; alanine-glyoxylate transaminase / serine-glyoxylate transaminase / serine-pyruvate transaminase: Agxt (111639928).
Glycine => 5-Aminolevulinate. Succinyl-CoA + Glycine <=> 5-Aminolevulinate + CoA + CO2 (R00830, EC 2.3.1.37). Catalysed by 5-aminolevulinate synthase: 111617056, 111640955.
L-Threonine => 2-Oxobutanoate. L-Threonine <=> 2-Oxobutanoate + Ammonia (R00996, EC 4.3.1.19). Catalysed by threonine dehydratase: 111630494; L-serine/L-threonine ammonia-lyase: 111629262.
L-Threonine => L-2-Amino-3-oxobutanoic acid. L-Threonine + NAD+ <=> L-2-Amino-3-oxobutanoic acid + NADH + H+ (R01465, EC 1.1.1.103). Catalysed by threonine 3-dehydrogenase: Tdh (111639318).
L-Serine <=> Hydroxypyruvate. L-Serine + Pyruvate <=> Hydroxypyruvate + L-Alanine (R00585, EC 2.6.1.51). Catalysed by alanine-glyoxylate transaminase / serine-glyoxylate transaminase / serine-pyruvate transaminase: Agxt.
L-Serine <=> Glycine. L-Serine + Glyoxylate <=> Hydroxypyruvate + Glycine (R00588, EC 2.6.1.45). Catalysed by alanine-glyoxylate transaminase / serine-glyoxylate transaminase / serine-pyruvate transaminase: Agxt.
L-Serine => L-Cysteine. L-Serine + Hydrogen sulfide <=> L-Cysteine + H2O (R00891, EC 4.2.1.22). Catalysed by cystathionine beta-synthase: 111620368.
D-Glycerate <=> Hydroxypyruvate. D-Glycerate + NAD+ <=> Hydroxypyruvate + NADH + H+ (R01388, EC 1.1.1.81). Catalysed by glyoxylate/hydroxypyruvate reductase: 111630189, 111634961, 111634963.
D-Glycerate <=> Hydroxypyruvate. D-Glycerate + NADP+ <=> Hydroxypyruvate + NADPH + H+ (R01392, EC 1.1.1.79, 1.1.1.81). Catalysed by glyoxylate/hydroxypyruvate reductase: 111630189, 111634961, 111634963.
D-Glycerate => 2-Phospho-D-glycerate. D-Glycerate + ATP <=> 2-Phospho-D-glycerate + ADP (R08572, EC 2.7.1.165). Catalysed by glycerate 2-kinase: 111623433.
2-Phospho-D-glycerate <=> 3-Phospho-D-glycerate (R01518, EC 5.4.2.12). Catalysed by 2,3-bisphosphoglycerate-independent phosphoglycerate mutase: 111632029.

This pathway is Glycine, serine and threonine metabolism - Centruroides sculpturatus (bark scorpion).
KEGG pathway cscu00260
Class: Metabolism > Amino acid metabolism

Serine is derived from 3-phospho-D-glycerate, an intermediate of glycolysis, and glycine is derived from serine. Threonine is an essential amino acid, which animals cannot synthesize. In bacteria and plants, threonine is derived from aspartate.

## Modules complete in this genome
Serine biosynthesis, glycerate-3P => serine (M00020)
Cysteine biosynthesis, homocysteine + serine => cysteine (M00338)
Glycine cleavage system (M00621)
